A KEGG organism pathway
Organism: Plasmodium vinckei vinckei (Eukaryotes > Protists > Alveolates > Apicomplexans)
Genes are placed on KEGG's reference pathway by orthology. The organism may not use every step.

## Reactions
  3-Hydroxypropionyl-CoA => 3-Hydroxypropanoate. 3-Hydroxypropanoate + CoA <=> 3-Hydroxypropionyl-CoA + H2O (R03158, EC 3.1.2.4). Catalysed by 3-hydroxyisobutyryl-CoA hydrolase: PVVCY_1405660.
  Propanoyl-CoA <=> Propionyladenylate. Propionyladenylate + CoA <=> AMP + Propanoyl-CoA (R00926, EC 6.2.1.1). Catalysed by acetyl-CoA synthetase: PVVCY_1102770.
  Propionyladenylate <=> Propanoate. ATP + Propanoate <=> Diphosphate + Propionyladenylate (R01354, EC 6.2.1.1). Catalysed by acetyl-CoA synthetase: PVVCY_1102770.
  Thiamin diphosphate + 2-Oxobutanoate => 2-(alpha-Hydroxypropyl)thiamine diphosphate. 2-Oxobutanoate + Thiamin diphosphate <=> 2-(alpha-Hydroxypropyl)thiamine diphosphate + CO2 (R10996, EC 1.2.4.4). Catalysed by 2-oxoisovalerate dehydrogenase E1 component subunit alpha: PVVCY_1401330; 2-oxoisovalerate dehydrogenase E1 component subunit beta: PVVCY_1100510.
  2-(alpha-Hydroxypropyl)thiamine diphosphate + Enzyme N6-(lipoyl)lysine <=> Enzyme N6-(S-propyldihydrolipoyl)lysine + Thiamin diphosphate (R10997, EC 1.2.4.4). Catalysed by 2-oxoisovalerate dehydrogenase E1 component subunit alpha: PVVCY_1401330; 2-oxoisovalerate dehydrogenase E1 component subunit beta: PVVCY_1100510.
  Enzyme N6-(S-propyldihydrolipoyl)lysine => Enzyme N6-(dihydrolipoyl)lysine + Propanoyl-CoA. Propanoyl-CoA + Enzyme N6-(dihydrolipoyl)lysine <=> CoA + Enzyme N6-(S-propyldihydrolipoyl)lysine (R10998, EC 2.3.1.168). Catalysed by 2-oxoisovalerate dehydrogenase E2 component (dihydrolipoyl transacylase): PVVCY_0400290.
  Enzyme N6-(dihydrolipoyl)lysine => Enzyme N6-(lipoyl)lysine. Enzyme N6-(dihydrolipoyl)lysine + NAD+ <=> Enzyme N6-(lipoyl)lysine + NADH + H+ (R07618, EC 1.8.1.4). Catalysed by dihydrolipoyl dehydrogenase: PVVCY_1404900, PVVCY_0701470.
  Acetyl-CoA => Malonyl-CoA. ATP + Acetyl-CoA + HCO3- <=> ADP + Orthophosphate + Malonyl-CoA (R00742, EC 6.4.1.2). Catalysed by acetyl-CoA carboxylase / biotin carboxylase 1: PVVCY_1303530.
  Succinate <=> Succinyl-CoA. GTP + Succinate + CoA <=> GDP + Orthophosphate + Succinyl-CoA (R00432, EC 6.2.1.4). Catalysed by succinyl-CoA synthetase alpha subunit: PVVCY_0900780; succinyl-CoA synthetase beta subunit: PVVCY_1001800.

The pathway described above: Propanoate metabolism - Plasmodium vinckei vinckei
KEGG pathway pvv00640
Class: Metabolism > Carbohydrate metabolism
